Gluconeogenesis in Caulobacter mirabilis

Class: Carbohydrate biosynthesis. Proteins placed by automatic annotation (unreviewed entries).

Member: phosphoenolpyruvate carboxykinase (GTP) (EC 4.1.1.32). Genes: pckG (CSW64_07965, A0A2D2AWI8)
  oxaloacetate + GTP = phosphoenolpyruvate + GDP + CO2 [RHEA:10388]
Member: glucose-6-phosphate isomerase (EC 5.3.1.9). Genes: pgi (CSW64_01945, A0A2D2ATD9)
  alpha-D-glucose 6-phosphate = beta-D-fructose 6-phosphate [RHEA:11816]
Member: triose-phosphate isomerase (EC 5.3.1.1). Genes: tpiA (CSW64_10875, A0A2D2AXY1)
  D-glyceraldehyde 3-phosphate = dihydroxyacetone phosphate [RHEA:18585]
